Organism: Candidatus Hydrogenosomobacter endosymbioticus, genome GCF_021654655.1 (Alphaproteobacteria); 1 of 20 orthologous groups of one pathway present.

- PurC, Phosphoribosylaminoimidazole-succinocarboxamide (SAICAR) synthase (COG0152; EC 6.3.2.6): HYD_RS02770 (WP_236864709.1, 274 aa)
Not found in this genome: PurF (COG0034), PurD (COG0151), PurN (COG0299), PurT (COG0027), PurU (COG0788), PurL1 (COG0046), PurL2 (COG0047), PurS (COG1828), PurM (COG0150), PurK (COG0026), PurE (COG0041), PurB (COG0015), PurH (COG0138), PurP (COG1759), PurO (COG3363), PurA (COG0104), GuaB (COG0516), GuaA1 (COG0518), GuaA2 (COG0519)

Pathway or system: Purine biosynthesis.
